RNA processing > RNA 3'-end processing > mRNA polyadenylation > Cleavage Factor II (CF-IIm) complex > component Clp1
Sequoiadendron giganteum, MapMan bin assignment (PLAZA 5.0)

Identifier: 16.3.1.5.1
Parent bin: RNA processing > RNA 3'-end processing > mRNA polyadenylation > Cleavage Factor II (CF-IIm) complex

Genes assigned to this bin (1):
- SEGI_10762
